L-cysteine biosynthesis in Bordetella genomosp. 8

Class: Amino-acid biosynthesis. Proteins placed by automatic annotation (unreviewed entries).

Sub-pathway: L-cysteine from L-serine
Step 2 of 2: cysteine synthase (EC 2.5.1.47). Genes: CAL12_18880 (A0A1W6YNS7)
  O-acetyl-L-serine + hydrogen sulfide = L-cysteine + acetate [RHEA:14829]
